Ligand: ALCAM
Organism: Equus caballus

Receptors in cell-cell communication lists:
ALCAM: listed by ConnectomeDB2025; inferred from the human pair; PMID 15048703, 23052204
CD6: listed by ConnectomeDB2025; inferred from the human pair; PMID 16352806
CHL1: listed by ConnectomeDB2025; inferred from the human pair; PMID 31300520
L1CAM: listed by ConnectomeDB2025; inferred from the human pair; PMID 31300520
NRP1: listed by ConnectomeDB2025; inferred from the human pair; PMID 31300520